Organism: Setaria viridis
Source: MapMan bin assignment (PLAZA 5.0)

Biosynthesis (17):
- LOC117840105 (probable beta-1,3-galactosyltransferase 2)
- LOC117842752 (beta-1,3-galactosyltransferase 7)
- LOC117847244 (beta-arabinofuranosyltransferase RAY1)
- LOC117848510 (beta-glucuronosyltransferase GlcAT14A)
- LOC117849601 (probable beta-1,3-galactosyltransferase 8)
- LOC117850675 (probable beta-1,3-galactosyltransferase 12)
- LOC117852059 (probable beta-1,3-galactosyltransferase 14)
- LOC117852838 (probable beta-1,3-galactosyltransferase 2)
- LOC117854554 (sialyltransferase-like protein 1)
- LOC117858380 (beta-1,3-galactosyltransferase 7)
- LOC117861425 (beta-1,6-galactosyltransferase GALT31A)
- LOC117861887 (probable beta-1,3-galactosyltransferase 2)
- LOC117862571 (sialyltransferase-like protein 2)
- LOC117863373 (sialyltransferase-like protein 3)
- LOC117866501 (sialyltransferase-like protein 2)
- LOC117866700 (sialyltransferase-like protein 2)
- Sevir.5G405900

Modification (2):
LOC117857064, LOC117839241

MapMan bin: Cell wall organisation > hemicellulose > arabinogalactan
Identifier: 21.2.5
Parent bin: Cell wall organisation > hemicellulose
Child terms with annotated genes: Cell wall organisation > hemicellulose > arabinogalactan > biosynthesis (17); Cell wall organisation > hemicellulose > arabinogalactan > modification (2)
